A KEGG organism pathway
Organism: Delftia sp. Cs1-4 (Prokaryotes > Bacteria > Betaproteobacteria > Delftia)
Projected from a reference pathway through KEGG orthologs, so not all of it need apply to this organism.

Reaction sequence 1:
1) Phosphatidate => CDP-diacylglycerol. CTP + Phosphatidate <=> Diphosphate + CDP-diacylglycerol (R01799, EC 2.7.7.41). Catalysed by phosphatidate cytidylyltransferase: DelCs14_1908.
2) CDP-diacylglycerol => Phosphatidylserine. CDP-diacylglycerol + L-Serine <=> CMP + Phosphatidylserine (R01800, EC 2.7.8.8). Catalysed by CDP-diacylglycerol---serine O-phosphatidyltransferase: DelCs14_1987.
3) Phosphatidylserine => Phosphatidylethanolamine. Phosphatidylserine <=> Phosphatidylethanolamine + CO2 (R02055, EC 4.1.1.65). Catalysed by phosphatidylserine decarboxylase: DelCs14_2150.

Further reactions:
- 1,2-Diacyl-sn-glycerol => Phosphatidate. ATP + 1,2-Diacyl-sn-glycerol <=> ADP + Phosphatidate (R02240, EC 2.7.1.107). Catalysed by diacylglycerol kinase (ATP): DelCs14_1979.
- Phosphatidylcholine => 1-Acyl-sn-glycero-3-phosphocholine. Phosphatidylcholine + H2O <=> 1-Acyl-sn-glycero-3-phosphocholine + Fatty acid (R01315, EC 3.1.1.4). Catalysed by phospholipase A1/A2: DelCs14_0496.
- Phosphatidylcholine => 2-Acyl-sn-glycero-3-phosphocholine. Phosphatidylcholine + H2O <=> 2-Acyl-sn-glycero-3-phosphocholine + Fatty acid (R01316, EC 3.1.1.32). Catalysed by phospholipase A1/A2: DelCs14_0496.
- sn-Glycero-3-phosphocholine => sn-Glycerol 3-phosphate + Choline. sn-Glycero-3-phosphocholine + H2O <=> Choline + sn-Glycerol 3-phosphate (R01030, EC 3.1.4.46). Catalysed by glycerophosphoryl diester phosphodiesterase: DelCs14_0235, DelCs14_1141, DelCs14_2901, DelCs14_5919.
- sn-Glycerol 3-phosphate <=> Glycerone phosphate. sn-Glycerol 3-phosphate + NAD+ <=> Glycerone phosphate + NADH + H+ (R00842, EC 1.1.1.94). Catalysed by glycerol-3-phosphate dehydrogenase (NAD(P)+): DelCs14_4823.
- 1-Acyl-sn-glycerol 3-phosphate => Phosphatidate. Phosphatidate + CoA <=> 1-Acyl-sn-glycerol 3-phosphate + Acyl-CoA (R02241, EC 2.3.1.51). Catalysed by 1-acyl-sn-glycerol-3-phosphate acyltransferase: DelCs14_4951, DelCs14_5226.
- sn-Glycerol 3-phosphate <=> Glycerone phosphate. sn-Glycerol 3-phosphate + NADP+ <=> Glycerone phosphate + NADPH + H+ (R00844, EC 1.1.1.94). Catalysed by glycerol-3-phosphate dehydrogenase (NAD(P)+): DelCs14_4823.
- sn-Glycerol 3-phosphate <=> Glycerone phosphate. sn-Glycerol 3-phosphate + FAD <=> Glycerone phosphate + FADH2 (R00848, EC 1.1.5.3). Catalysed by glycerol-3-phosphate dehydrogenase: DelCs14_5394, DelCs14_5491.
- sn-Glycerol 3-phosphate => 1-Acyl-sn-glycerol 3-phosphate. Acyl phosphate + sn-Glycerol 3-phosphate <=> 1-Acyl-sn-glycerol 3-phosphate + Orthophosphate (R12241, EC 2.3.1.275). Catalysed by acyl phosphate:glycerol-3-phosphate acyltransferase: DelCs14_2065.
- Phosphatidylserine => 2-Acyl-sn-glycero-3-phosphoserine. Phosphatidylserine + H2O <=> 2-Acyl-sn-glycero-3-phosphoserine + Fatty acid (R04034, EC 3.1.1.32). Catalysed by phospholipase A1/A2: DelCs14_0496.
- Phosphatidylethanolamine => 1-Acyl-sn-glycero-3-phosphoethanolamine. Phosphatidylethanolamine + H2O <=> 1-Acyl-sn-glycero-3-phosphoethanolamine + Fatty acid (R02053, EC 3.1.1.4). Catalysed by phospholipase A1/A2: DelCs14_0496.
- sn-Glycero-3-phosphoethanolamine => Ethanolamine + sn-Glycerol 3-phosphate. sn-Glycero-3-phosphoethanolamine + H2O <=> Ethanolamine + sn-Glycerol 3-phosphate (R01470, EC 3.1.4.46). Catalysed by glycerophosphoryl diester phosphodiesterase: DelCs14_0235, DelCs14_1141, DelCs14_2901, DelCs14_5919.
- Phosphatidylethanolamine => 2-Acyl-sn-glycero-3-phosphoethanolamine. Phosphatidylethanolamine + H2O <=> 2-Acyl-sn-glycero-3-phosphoethanolamine + Fatty acid (R02054, EC 3.1.1.32). Catalysed by phospholipase A1/A2: DelCs14_0496.
- CDP-diacylglycerol => Phosphatidylglycerophosphate. CDP-diacylglycerol + sn-Glycerol 3-phosphate <=> CMP + Phosphatidylglycerophosphate (R01801, EC 2.7.8.5). Catalysed by CDP-diacylglycerol---glycerol-3-phosphate 3-phosphatidyltransferase: DelCs14_3854.
- Phosphatidylglycerol => Cardiolipin. 2 Phosphatidylglycerol <=> Cardiolipin + Glycerol (R07390, EC 2.7.8.-). Catalysed by cardiolipin synthase A/B: DelCs14_3317, DelCs14_4180.
- Phosphatidylglycerol => Cardiolipin. Phosphatidylglycerol + Phosphatidylethanolamine <=> Cardiolipin + Ethanolamine (R11062, EC 2.7.8.-). Catalysed by cardiolipin synthase C: DelCs14_1415.

Other genes on the map:
- DelCs14_5827: phosphatidylglycerophosphatase

Name of this pathway: Glycerophospholipid metabolism - Delftia sp. Cs1-4
KEGG pathway del00564
Class: Metabolism > Lipid metabolism

Modules complete in this genome:
- Phosphatidylethanolamine (PE) biosynthesis, PA => PS => PE (M00093)
